# NF-kappa B signaling pathway - Panthera tigris altaica (Amur tiger)
KEGG pathway ptg04064
Organism: Panthera tigris altaica (Amur tiger) (Eukaryotes > Animals > Mammals > Carnivora)
Projected from a reference pathway through KEGG orthologs, so not all of it need apply to this organism.
Class: Environmental Information Processing > Signal transduction

[Interactions and regulation (reference wiring, genes placed by orthology)]
- ZAP70 activates LAT by phosphorylation.
- LAT activates PLCG1.
- IL1B activates IL1R1.
- IL1R1 activates the complex of IRAK4 + MYD88 + TRAF6.
- The complex of IRAK4 + MYD88 + TRAF6 activates the complex of TAB1/TAB2/TAB3 + MAP3K7.
- SYK activates BTK by phosphorylation.
- The complex of BTK + BLNK activates PLCG2.
- PRKCB activates CARD10/CARD11/CARD14 by phosphorylation.
- TNF activates TNFRSF1A.
- TNFRSF1A activates the complex of TRAF2/TRAF5 + RIPK1 + TRADD.
- The complex of TRAF2/TRAF5 + RIPK1 + TRADD activates the complex of TAB1/TAB2/TAB3 + MAP3K7.
- EDA activates EDAR.
- EDAR binds EDARADD.
- EDARADD binds TRAF6.
- TRAF6 activates the complex of TAB1/TAB2/TAB3 + MAP3K7.
- The complex of TRAF3 + TRAF6 activates the complex of TAB1/TAB2/TAB3 + MAP3K7.
- BIRC3/BIRC2 ubiquitinates RIPK1.
- CYLD inhibits TRAF6.
- MAP3K7 activates IKBKB by phosphorylation.
- IKBKB phosphorylates NFKBIA.
- NFKBIA dissociates from the complex of NFKB1 + RELA.
- The complex of NFKB1 + RELA induces expression of BIRC3/BIRC2, XIAP, BCL2L1, BCL2, GADD45A/GADD45B, TRAF1/TRAF2, BCL2A1, NFKB2, IL8/102953898 [IL8], IL1B, TNF, TNFAIP3, NFKBIA, PTGS2, CCL4 and VCAM1.
- NFKB1 induces expression of CFLAR.
- CD14 activates TLR4.
- TLR4 activates the complex of TIRAP + MYD88 and the complex of TICAM2 + TICAM1.
- The complex of TICAM2 + TICAM1 activates the complex of RIPK1 + TRAF6.
- The complex of RIPK1 + TRAF6 activates the complex of TAB1/TAB2/TAB3 + MAP3K7.
- The complex of TIRAP + MYD88 activates the complex of IRAK4 + TRAF6.
- The complex of IRAK4 + TRAF6 activates the complex of TAB1/TAB2/TAB3 + MAP3K7.
- TRIM25 ubiquitinates DDX58.
- DDX58 activates TRAF2/TRAF6.
- TRAF2/TRAF6 activates the complex of TAB1/TAB2/TAB3 + MAP3K7.
- PPP1R13L inhibits RELA.
- CD40LG activates CD40.
- CD40 binds TRAF6 and the complex of TRAF2 + TRAF3.
- The complex of TRAF2 + TRAF3 activates MAP3K14.
- MAP3K14 activates CHUK by phosphorylation.
- CHUK activates NFKB2 by phosphorylation.
- BIRC3/BIRC2 ubiquitinates TRAF3.
- CSNK2A2/CSNK2A1/CSNK2B phosphorylates NFKBIA.
- NFKBIA dissociates from the complex of NFKB1 + RELA.
- The complex of NFKB1 + RELA induces expression of BCL2L1 and BCL2A1.
- NFKBIA dissociates from the complex of NFKB1 + RELA.
- The complex of NFKB1 + RELA induces expression of PLAU and BCL2L1.
- TNFSF11 activates TNFRSF11A.
- TNFRSF11A binds the complex of TRAF6 + TRAF2.
- The complex of TRAF6 + TRAF2 activates MAP3K14 and the complex of TAB1/TAB2/TAB3 + MAP3K7.
- The complex of LTA + LTB activates LTBR.
- LTBR binds the complex of TRAF2 + TRAF5 and the complex of TRAF2 + TRAF3.
- The complex of TRAF2 + TRAF5 activates MAP3K14.
- MAP3K14 activates the complex of TAB1/TAB2/TAB3 + MAP3K7.
- The complex of TRAF2 + TRAF3 activates MAP3K14.
- TNFSF14 activates LTBR.
- TNFSF13B activates TNFRSF13C.
- TNFRSF13C binds the complex of TRAF2 + TRAF3.
- The complex of TRAF2 + TRAF3 activates MAP3K14 and BTK.
- BTK activates the complex of IKBKG + CHUK + IKBKB.
- The complex of TRAF3 + TRAF6 activates MAP3K14.
- The complex of RELB + NFKB2 induces expression of CCL13, CCL19, CCL21, CXCL12, TNFSF13B and ICAM1.

[Genes]
- PLCG1 (102952137): phospholipase C gamma 1 [K01116; EC 3.1.4.11]
- PLAU (102957275): plasminogen activator, urokinase [K01348; EC 3.4.21.73]
- BCL2 (102953487): BCL2, apoptosis regulator [K02161]
- BCL2A1 (107178931): BCL2 related protein A1 [K02162]
- NFKB1 (102964232): nuclear factor kappa B subunit 1 [K02580]
- RIPK1 (102964459): receptor interacting serine/threonine kinase 1 [K02861; EC 2.7.11.1]
- CSNK2A2 (102963968): casein kinase 2 alpha 2 [K03097; EC 2.7.11.1]
- CSNK2A1 (102969391): casein kinase 2 alpha 1 [K03097; EC 2.7.11.1]
- CSNK2B (102953509): casein kinase 2 beta [K03115]
- TNF (102958919): tumor necrosis factor [K03156]
- LTB (102958630): lymphotoxin beta [K03157]
- TNFRSF1A (102956793): TNF receptor superfamily member 1A [K03158]
- LTBR (102964552): lymphotoxin beta receptor TNFR superfamily member 3 [K03159]
- CD40 (102972342): CD40 molecule [K03160]
- CD40LG (102969350): CD40 ligand [K03161]
- TRADD (102968597): TNFRSF1A associated via death domain [K03171]
- TRAF1 (102961906): TNF receptor associated factor 1 [K03172]
- TRAF2 (102966802): TNF receptor associated factor 2 [K03173; EC 2.3.2.27]
- TRAF3 (102952767): TNF receptor associated factor 3 [K03174]
- TRAF6 (102960157): TNF receptor associated factor 6 [K03175; EC 2.3.2.27]
- IL1R1 (102958342): interleukin 1 receptor type I [K04386]
- CD14 (102956253): CD14 molecule [K04391]
- GADD45A (102951885): growth arrest and DNA damage inducible alpha [K04402]
- GADD45B (102964763): growth arrest and DNA damage inducible beta [K04402]
- TAB1 (102950874): TGF-beta activated kinase 1 (MAP3K7) binding protein 1 [K04403]
- TAB2 (102959790): TGF-beta activated kinase 1/MAP3K7 binding protein 2 [K04404]
- MAP3K7 (102963341): mitogen-activated protein kinase kinase kinase 7 [K04427; EC 2.7.11.25]
- MAP3K14 (102964388): mitogen-activated protein kinase kinase kinase 14 [K04466; EC 2.7.11.25]
- CHUK (102949289): conserved helix-loop-helix ubiquitous kinase [K04467; EC 2.7.11.10]
- NFKB2 (102960153): nuclear factor kappa B subunit 2 [K04469]
- IL1B (102951272): interleukin 1 beta [K04519]
- BCL2L1 (102950221): BCL2 like 1 [K04570]
- CFLAR (102963219): CASP8 and FADD like apoptosis regulator [K04724]
- XIAP (102957920): X-linked inhibitor of apoptosis [K04725; EC 2.3.2.27]
- ATM (102958898): ATM serine/threonine kinase [K04728; EC 2.7.11.1]
- MYD88 (102952059): myeloid differentiation primary response 88 [K04729]
- IRAK4 (102962570): interleukin 1 receptor associated kinase 4 [K04733; EC 2.7.11.1]
- NFKBIA (102956127): NFKB inhibitor alpha [K04734]
- RELA (102951132): RELA proto-oncogene, NF-kB subunit [K04735]
- TNFRSF11A (102957203): tumor necrosis factor receptor superfamily member 11A [K05147]
- TNFRSF13C (102955223): TNF receptor superfamily member 13C [K05151]
- EDAR (102948900): tumor necrosis factor receptor superfamily member EDAR [K05162]
- LBP (102948801): lipopolysaccharide binding protein [K05399]
- 107179209: lipopolysaccharide-binding protein-like [K05399]
- LY96 (102958453): lymphocyte antigen 96 [K05400]
- TIRAP (102970131): TIR domain containing adaptor protein [K05403]
- TICAM2 (102964637): TRIF-related adaptor molecule [K05409]
- LTA (102959201): lymphotoxin alpha [K05468]
- TNFSF11 (102954463): tumor necrosis factor superfamily member 11 [K05473]
- TNFSF13B (102966786): tumor necrosis factor superfamily member 13b [K05476]
- TNFSF14 (102952114): tumor necrosis factor superfamily member 14 [K05477]
- EDA (102955392): ectodysplasin A [K05480]
- CCL19 (102961552): C-C motif chemokine ligand 19 [K05512]
- TICAM1 (102951327): toll like receptor adaptor molecule 1 [K05842]
- LYN (102957150): LYN proto-oncogene, Src family tyrosine kinase [K05854; EC 2.7.10.2]
- SYK (102964642): spleen associated tyrosine kinase [K05855; EC 2.7.10.2]
- LCK (102967826): LCK proto-oncogene, Src family tyrosine kinase [K05856; EC 2.7.10.2]
- PLCG2 (102963653): phospholipase C gamma 2 [K05859; EC 3.1.4.11]
- ICAM1 (102969345): intercellular adhesion molecule 1 [K06490]
- VCAM1 (102959523): vascular cell adhesion molecule 1 [K06527]
- IKBKB (102963734): inhibitor of nuclear factor kappa B kinase subunit beta [K07209; EC 2.7.11.10]
- IKBKG (102967956): inhibitor of nuclear factor kappa B kinase subunit gamma [K07210]
- ZAP70 (102969244): tyrosine-protein kinase ZAP-70 [K07360; EC 2.7.10.2]
- LAT (102972473): linker for activation of T-cells [K07362]
- CARD11 (102957104): caspase recruitment domain-containing protein 11 [K07367]
- BCL10 (102966046): B-cell CLL/lymphoma 10 [K07368]
- MALT1 (102960627): MALT1 paracaspase [K07369; EC 3.4.22.-]
- BTK (102948492): Bruton tyrosine kinase [K07370; EC 2.7.10.2]
- BLNK (102962339): B-cell linker [K07371]
- CYLD (102954153): CYLD lysine 63 deubiquitinase [K08601; EC 3.4.19.12]
- RELB (102970106): RELB proto-oncogene, NF-kB subunit [K09253]
- TRAF5 (102972430): TNF receptor associated factor 5 [K09849]
- IL8 (102953024): interleukin-8 [K10030]
- 102953898: interleukin-8-like [K10030]
- CXCL12 (102962805): C-X-C motif chemokine ligand 12 [K10031]
- PIDD1 (102948592): p53-induced death domain protein 1 [K10130]
- TLR4 (102959529): toll like receptor 4 [K10160]
- UBE2I (102965290): ubiquitin conjugating enzyme E2 I [K10577]
- TRIM25 (102949419): tripartite motif containing 25 [K10652; EC 2.3.2.27]
- TNFAIP3 (102958897): TNF alpha induced protein 3 [K11859; EC 3.4.19.12]
- PTGS2 (102948685): prostaglandin-endoperoxide synthase 2 [K11987; EC 1.14.99.1]
- DDX58 (102953066): DExD/H-box helicase 58 [K12646; EC 5.6.2.6]
- TAB3 (102964345): TGF-beta activated kinase 1/MAP3K7 binding protein 3 [K12793]
- CCL4 (102958892): C-C motif chemokine 4 [K12964]
- BIRC3 (102951731): baculoviral IAP repeat-containing protein 3 [K16060]
- BIRC2 (102972419): baculoviral IAP repeat containing 2 [K16060]
- CCL21 (102961824): C-C motif chemokine ligand 21 [K16062]
- PIAS4 (102957072): protein inhibitor of activated STAT 4 [K16065; EC 2.3.2.27]
- ERC1 (102959248): ELKS/RAB6-interacting/CAST family member 1 [K16072]
- CCL13 (102966422): C-C motif chemokine 13 [K16595]
- PRKCB (102952814): protein kinase C beta [K19662; EC 2.7.11.13]
- CARD10 (102960787): caspase recruitment domain-containing protein 10 [K20912]
- CARD14 (102956874): caspase recruitment domain-containing protein 14 [K20913]
- EDARADD (102954751): ectodysplasin-A receptor-associated adapter protein [K23324]
- PARP1 (102971661): poly(ADP-ribose) polymerase 1 [K24070; EC 2.4.2.30]
- PPP1R13L (102972145): RelA-associated inhibitor [K27356]
